Isopentenyl diphosphate biosynthesis via DXP pathway in Pseudooceanicola lipolyticus

Class: Isoprenoid biosynthesis. Proteins placed by automatic annotation (unreviewed entries).

Sub-pathway: isopentenyl diphosphate from 1-deoxy-D-xylulose 5-phosphate
Step 1 of 6: 1-deoxy-D-xylulose-5-phosphate reductoisomerase (EC 1.1.1.267). Genes: CVM52_21965 (A0A2M8IVD7)
  2-C-methyl-D-erythritol 4-phosphate + NADP(+) = 1-deoxy-D-xylulose 5-phosphate + NADPH + H(+) [RHEA:13717]
Step 3 of 6: 4-(cytidine 5'-diphospho)-2-C-methyl-D-erythritol kinase (EC 2.7.1.148). Genes: ispE (CVM52_19440, A0A2M8IWS9)
  4-CDP-2-C-methyl-D-erythritol + ATP = 4-CDP-2-C-methyl-D-erythritol 2-phosphate + ADP + H(+) [RHEA:18437]
Step 4 of 6: 2-C-methyl-D-erythritol 2,4-cyclodiphosphate synthase (EC 4.6.1.12). Genes: CVM52_25795 (A0A2M8ITB1)
  4-CDP-2-C-methyl-D-erythritol 2-phosphate = 2-C-methyl-D-erythritol 2,4-cyclic diphosphate + CMP [RHEA:23864]
Step 5 of 6: (E)-4-hydroxy-3-methylbut-2-enyl-diphosphate synthase (flavodoxin) (EC 1.17.7.3). Genes: ispG (CVM52_19715, A0A2M8IWP4)
  (2E)-4-hydroxy-3-methylbut-2-enyl diphosphate + oxidized [flavodoxin] + H2O + 2 H(+) = 2-C-methyl-D-erythritol 2,4-cyclic diphosphate + reduced [flavodoxin] [RHEA:43604]
Step 6 of 6: 4-hydroxy-3-methylbut-2-enyl diphosphate reductase (EC 1.17.7.4). Genes: ispH (CVM52_14875, A0A2M8IZF8)
  isopentenyl diphosphate + 2 oxidized [2Fe-2S]-[ferredoxin] + H2O = (2E)-4-hydroxy-3-methylbut-2-enyl diphosphate + 2 reduced [2Fe-2S]-[ferredoxin] + 2 H(+) [RHEA:24488]
  dimethylallyl diphosphate + 2 oxidized [2Fe-2S]-[ferredoxin] + H2O = (2E)-4-hydroxy-3-methylbut-2-enyl diphosphate + 2 reduced [2Fe-2S]-[ferredoxin] + 2 H(+) [RHEA:24825]
